Organism: Candidatus Paracaedibacter acanthamoebae, genome GCF_000742835.1 (Alphaproteobacteria); 26 of 67 orthologous groups of one pathway present.

- DusA, tRNA-dihydrouridine synthase (COG0042; EC 1.3.1.91): ID47_RS04065 (WP_038464168.1, 323 aa)
  (1) 5,6-dihydrouridine(20) in tRNA + NADP(+) = uridine(20) in tRNA + NADPH + H(+). (2) 5,6-dihydrouridine(20) in tRNA + NAD(+) = uridine(20) in tRNA + NADH + H(+)
- MiaA, tRNA A37 N6-isopentenylltransferase MiaA (COG0324; EC 2.5.1.75): ID47_RS04135 (WP_038464196.1, 286 aa)
  adenosine(37) in tRNA + dimethylallyl diphosphate = N(6)-dimethylallyladenosine(37) in tRNA + diphosphate
- MiaB, tRNA A37 methylthiotransferase MiaB (COG0621; EC 2.8.4.3): ID47_RS08230 (WP_038465507.1, 426 aa), ID47_RS08270 (WP_038465515.1, 456 aa)
  N(6)-dimethylallyladenosine(37) in tRNA + (sulfur carrier)-SH + AH2 + 2 S-adenosyl-L-methionine = 2-methylsulfanyl-N(6)-dimethylallyladenosine(37) in tRNA + (sulfur carrier)-H + 5'-deoxyadenosine + L-methionine + A + S-adenosyl-L-homocysteine + 2 H(+)
- TsaB, tRNA A37 threonylcarbamoyladenosine modification protein TsaB (COG1214): ID47_RS11985 (WP_198022273.1, 210 aa)
- TsaC, tRNA A37 threonylcarbamoyladenosine synthetase subunit TsaC/SUA5/YrdC (COG0009; EC 2.7.7.87): ID47_RS00655 (WP_232223245.1, 310 aa)
  L-threonine + hydrogencarbonate + ATP = L-threonylcarbamoyladenylate + diphosphate + H2O
- TsaD, tRNA A37 threonylcarbamoyltransferase TsaD (COG0533; EC 2.3.1.234): ID47_RS10110 (WP_038466174.1, 339 aa)
  L-threonylcarbamoyladenylate + adenosine(37) in tRNA = N(6)-L-threonylcarbamoyladenosine(37) in tRNA + AMP + H(+)
- TsaE, tRNA A37 threonylcarbamoyladenosine biosynthesis protein TsaE (COG0802): ID47_RS10905 (WP_051908857.1, 149 aa)
- TrmB, tRNA G46 N7-methylase TrmB (COG0220; EC 2.1.1.33): ID47_RS11280 (WP_075261639.1, 228 aa)
  guanosine(46) in tRNA + S-adenosyl-L-methionine = N(7)-methylguanosine(46) in tRNA + S-adenosyl-L-homocysteine
- TrmD, tRNA G37 N-methylase TrmD (COG0336; EC 2.1.1.228): ID47_RS02255 (WP_038463396.1, 235 aa)
  guanosine(37) in tRNA + S-adenosyl-L-methionine = N(1)-methylguanosine(37) in tRNA + S-adenosyl-L-homocysteine + H(+)
- MnmA, tRNA U34 2-thiouridine synthase MnmA/TrmU, contains the PP-loop ATPase domain (COG0482; EC 2.8.1.13): ID47_RS08385 (WP_051908773.1, 372 aa)
  S-sulfanyl-L-cysteinyl-[protein] + uridine(34) in tRNA + AH2 + ATP = 2-thiouridine(34) in tRNA + L-cysteinyl-[protein] + A + AMP + diphosphate + H(+)
- PcnB, tRNA nucleotidyltransferase/poly(A) polymerase (COG0617; EC 2.7.7.72): ID47_RS12445 (WP_075261586.1, 381 aa)
  a tRNA precursor + 2 CTP + ATP = a tRNA with a 3' CCA end + 3 diphosphate
- SpoU, tRNA G18 (ribose-2'-O)-methylase SpoU (COG0566; EC 2.1.1.34): ID47_RS08170 (WP_038465484.1, 242 aa)
  guanosine(18) in tRNA + S-adenosyl-L-methionine = 2'-O-methylguanosine(18) in tRNA + S-adenosyl-L-homocysteine + H(+)
- TadA, tRNA(Arg) A34 adenosine deaminase TadA (COG0590; EC 3.5.4.33): ID47_RS00380 (WP_038462721.1, 153 aa)
  adenosine(34) in tRNA + H2O + H(+) = inosine(34) in tRNA + NH4(+)
- RluF, tRNA(Tyr)-35 pseudouridylate synthase RluF (COG1187): ID47_RS09235 (WP_084676006.1, 272 aa)
- Tgt, Queuine/archaeosine tRNA-ribosyltransferase (COG0343; EC 2.4.2.29): ID47_RS03160 (WP_038463764.1, 397 aa)
  7-aminomethyl-7-carbaguanine + guanosine(34) in tRNA = 7-aminomethyl-7-carbaguanosine(34) in tRNA + guanine
- TilS, tRNA(Ile)-lysidine synthase TilS/MesJ or tRNA-C32 2-thiocytidine synthase TtcA (COG0037; EC 6.3.4.19;EC 2.8.1.-): ID47_RS11050 (WP_038466593.1, 382 aa)
  cytidine(34) in tRNA(Ile2) + L-lysine + ATP = lysidine(34) in tRNA(Ile2) + AMP + diphosphate + H(+)
- Trm4, tRNA-C34 or C48 C5-methylase Trm4/Trm9 (COG0144; EC:2.1.1.229;EC 2.1.1.-): ID47_RS10055 (WP_038466160.1, 428 aa)
  5-(carboxymethyl)uridine(34) in tRNA + S-adenosyl-L-methionine = 5-(2-methoxy-2-oxoethyl)uridine(34) in tRNA + S-adenosyl-L-homocysteine
- Trm7, tRNA-C32/G34 (ribose-2'-O)-methylase Trm7 (COG0293; EC 2.1.1.205): ID47_RS03820 (WP_051908886.1, 226 aa)
  cytidine(32)/guanosine(34) in tRNA + 2 S-adenosyl-L-methionine = 2'-O-methylcytidine(32)/2'-O-methylguanosine(34) in tRNA + 2 S-adenosyl-L-homocysteine + 2 H(+)
- TrmA, tRNA/tmRNA/rRNA uracil-C5-methylase, TrmA/RlmC/RlmD family (COG2265; EC 2.1.1.35;EC 2.1.1.189;EC 2.1.1.190): ID47_RS08180 (WP_038465488.1, 413 aa)
  uridine(54) in tRNA + S-adenosyl-L-methionine = 5-methyluridine(54) in tRNA + S-adenosyl-L-homocysteine + H(+); uridine(747) in 23S rRNA + S-adenosyl-L-methionine = 5-methyluridine(747) in 23S rRNA + S-adenosyl-L-homocysteine + H(+); uridine(1939) in 23S rRNA + S-adenosyl-L-methionine = 5-methyluridine(1939) in 23S rRNA + S-adenosyl-L-homocysteine + H(+)
- TrmJ, tRNA-C32,U32 (ribose-2'-O)-methylase TrmJ or a related methyltransferase (COG0565; EC 2.1.1.200): ID47_RS10640 (WP_038466406.1, 241 aa)
  (1) cytidine(32) in tRNA + S-adenosyl-L-methionine = 2'-O-methylcytidine(32) in tRNA + S-adenosyl-L-homocysteine + H(+). (2) uridine(32) in tRNA + S-adenosyl-L-methionine = 2'-O-methyluridine(32) in tRNA + S-adenosyl-L-homocysteine + H(+)
- CmoM, tRNA-U34 5-carboxymethoxyuridine methylase CmoM (COG2227; EC:2.1.1.-): ID47_RS04425 (WP_038464318.1, 247 aa), ID47_RS04775 (WP_038464469.1, 253 aa), ID47_RS04980 (WP_038464545.1, 282 aa), ID47_RS09080 (WP_051908795.1, 269 aa), ID47_RS12040 (WP_051908799.1, 237 aa)
- TapT, tRNA-U47 aminocarboxypropyltransferase TapT (COG1187; EC:2.5.1.25): ID47_RS09235 (WP_084676006.1, 272 aa)
  a uridine in tRNA + S-adenosyl-L-methionine = a 3-[(3S)-3-amino-3-carboxypropyl]uridine in tRNA + S-methyl-5'-thioadenosine + H(+)
- TrmL, tRNA(Leu) C34 or U34 (ribose-2'-O)-methylase TrmL, contains SPOUT domain (COG0219; EC 2.1.1.207): ID47_RS02010 (WP_051908437.1, 160 aa)
  (1) cytidine(34) in tRNA + S-adenosyl-L-methionine = 2'-O-methylcytidine(34) in tRNA + S-adenosyl-L-homocysteine + H(+). (2) 5-carboxymethylaminomethyluridine(34) in tRNA(Leu) + S-adenosyl-L-methionine = 5-carboxymethylaminomethyl-2'-O-methyluridine(34) in tRNA(Leu) + S-adenosyl-L-homocysteine + H(+)
- TrmN6, tRNA1(Val) A37 N6-methylase TrmN6 (COG4123; EC 2.1.1.223): ID47_RS00275 (WP_051908876.1, 252 aa)
  adenosine(37) in tRNA1(Val) + S-adenosyl-L-methionine = N(6)-methyladenosine(37) in tRNA1(Val) + S-adenosyl-L-homocysteine + H(+)
- TruA, tRNA-U38,U39,U40 pseudouridine synthase TruA (COG0101; EC 5.4.99.12): ID47_RS10080 (WP_038467714.1, 245 aa)
  uridine(38/39/40) in tRNA = pseudouridine(38/39/40) in tRNA
- TruB, tRNA-U55 pseudouridine synthase TruB (COG0130; EC 5.4.99.25): ID47_RS00340 (WP_038462704.1, 288 aa)
  uridine(55) in tRNA = pseudouridine(55) in tRNA
Not found in this genome: MiaE (COG4445), TcdA (COG1179), Bud32 (COG3642), Pcc1 (COG2892), Trm11 (COG1041), MnmC (COG4121), MnmE (COG0486), MnmG (COG0445), QueA (COG0809), QueC (COG0603), QueD (COG0720), QueE (COG0602), QueFC (COG0780), QueG (COG1600), CCA1 (COG1746), Cgi121 (COG1617), Gcd14 (COG2519), Pus10 (COG1258), SEN2 (COG1676), SelU (COG2603), Tan1 (COG1818), Thg1 (COG4021), TiaS (COG1571), TmcA (COG1444), TmcAL (COG1323), Trl1 (COG5324), Trm5 (COG2520), TrmFO (COG1206), Dcm (COG0270), CmoB (COG0500), TrmK (COG2384), TrmO (COG1720), TrmR (COG4122), TrmY (COG1901), Trm1 (COG1867), Trm10 (COG2419), Trm14 (COG0116), TruD (COG0585), Tyw1 (COG0731), Tyw3 (COG1590),  (COG2117)

Pathway or system: tRNA modification.
